A KEGG organism pathway
Organism: Streptomyces longhuiensis (Prokaryotes > Bacteria > Actinomycetota > Streptomyces)
Projected from a reference pathway through KEGG orthologs, so not all of it need apply to this organism.

## Reaction sequence 1 (genes listed for only part of it)
(1) Phosphoenolpyruvate + D-Erythrose 4-phosphate => 2-Dehydro-3-deoxy-D-arabino-heptonate 7-phosphate. Phosphoenolpyruvate + D-Erythrose 4-phosphate + H2O <=> 2-Dehydro-3-deoxy-D-arabino-heptonate 7-phosphate + Orthophosphate (R01826, EC 2.5.1.54). Catalysed by 3-deoxy-7-phosphoheptulonate synthase: LGI35_14505.
(2) 2-Dehydro-3-deoxy-D-arabino-heptonate 7-phosphate => 3-Dehydroquinate. 2-Dehydro-3-deoxy-D-arabino-heptonate 7-phosphate <=> 3-Dehydroquinate + Orthophosphate (R03083, EC 4.2.3.4). Catalysed by 3-dehydroquinate synthase: aroB (LGI35_10610).
(3) 3-Dehydroquinate <=> 3-Dehydroshikimate. 3-Dehydroquinate <=> 3-Dehydroshikimate + H2O (R03084, EC 4.2.1.10). Catalysed by 3-dehydroquinate dehydratase II: aroQ (LGI35_13450).
(4) 3-Dehydroshikimate <=> Shikimate. Reaction R02413. No gene is listed for this step.
(5) Shikimate => Shikimate 3-phosphate. ATP + Shikimate <=> ADP + Shikimate 3-phosphate (R02412, EC 2.7.1.71). Catalysed by shikimate kinase: LGI35_10615, LGI35_42640.
(6) Shikimate 3-phosphate <=> 5-O-(1-Carboxyvinyl)-3-phosphoshikimate. Phosphoenolpyruvate + Shikimate 3-phosphate <=> Orthophosphate + 5-O-(1-Carboxyvinyl)-3-phosphoshikimate (R03460, EC 2.5.1.19). Catalysed by 3-phosphoshikimate 1-carboxyvinyltransferase: aroA (LGI35_17750), aroA (LGI35_28825).
(7) 5-O-(1-Carboxyvinyl)-3-phosphoshikimate => Chorismate. 5-O-(1-Carboxyvinyl)-3-phosphoshikimate <=> Chorismate + Orthophosphate (R01714, EC 4.2.3.5). Catalysed by chorismate synthase: aroC (LGI35_10620).

## Reaction sequence 2
(1) Chorismate => Anthranilate. Chorismate + Ammonia <=> Anthranilate + Pyruvate + H2O (R00985, EC 4.1.3.27). Catalysed by anthranilate synthase component I: LGI35_14110. Alternatively: Chorismate + L-Glutamine <=> Anthranilate + Pyruvate + L-Glutamate (R00986, EC 4.1.3.27). Catalysed by anthranilate synthase component I: LGI35_14110.
(2) Anthranilate <=> N-(5-Phospho-D-ribosyl)anthranilate. N-(5-Phospho-D-ribosyl)anthranilate + Diphosphate <=> Anthranilate + 5-Phospho-alpha-D-ribose 1-diphosphate (R01073, EC 2.4.2.18). Catalysed by anthranilate phosphoribosyltransferase: trpD (LGI35_14640).
(3) N-(5-Phospho-D-ribosyl)anthranilate <=> 1-(2-Carboxyphenylamino)-1-deoxy-D-ribulose 5-phosphate (R03509, EC 5.3.1.24). Catalysed by phosphoribosyl isomerase A: priA (LGI35_14145).
(4) 1-(2-Carboxyphenylamino)-1-deoxy-D-ribulose 5-phosphate <=> Indoleglycerol phosphate. 1-(2-Carboxyphenylamino)-1-deoxy-D-ribulose 5-phosphate <=> Indoleglycerol phosphate + CO2 + H2O (R03508, EC 4.1.1.48). Catalysed by indole-3-glycerol phosphate synthase: trpC (LGI35_14090).
(5) Indoleglycerol phosphate <=> L-Tryptophan. L-Serine + Indoleglycerol phosphate <=> L-Tryptophan + D-Glyceraldehyde 3-phosphate + H2O (R02722, EC 4.2.1.20). Catalysed by tryptophan synthase alpha chain: trpA (LGI35_14080); tryptophan synthase beta chain: trpB (LGI35_14085).

## Reaction sequence 3
(1) Chorismate <=> Prephenate (R01715, EC 5.4.99.5). Catalysed by chorismate mutase: LGI35_13800; chorismate mutase: LGI35_26815; chorismate mutase: aroH (LGI35_12350).
(2) Prephenate => Phenylpyruvate. Prephenate <=> Phenylpyruvate + H2O + CO2 (R01373, EC 4.2.1.51, 4.2.1.91). Catalysed by cyclohexadienyl dehydratase: LGI35_36580; prephenate dehydratase: LGI35_03815, pheA (LGI35_22865).
(3) Phenylpyruvate <=> L-Phenylalanine. L-Phenylalanine + 2-Oxoglutarate <=> Phenylpyruvate + L-Glutamate (R00694, EC 2.6.1.1, 2.6.1.9). Catalysed by aspartate aminotransferase: LGI35_26285; histidinol-phosphate aminotransferase: cobC (LGI35_12930), LGI35_14165, hisC (LGI35_22965).

## Reaction sequence 4
(1) Chorismate <=> Prephenate. Reaction R01715 (LGI35_13800, LGI35_26815, aroH), as in step 1 of reaction sequence 3.
(2) Prephenate <=> 3-(4-Hydroxyphenyl)pyruvate. Prephenate + NAD+ <=> 3-(4-Hydroxyphenyl)pyruvate + CO2 + NADH + H+ (R01728, EC 1.3.1.12). Catalysed by prephenate dehydrogenase: LGI35_12345.
(3) 3-(4-Hydroxyphenyl)pyruvate <=> L-Tyrosine. L-Tyrosine + 2-Oxoglutarate <=> 3-(4-Hydroxyphenyl)pyruvate + L-Glutamate (R00734, EC 2.6.1.1, 2.6.1.9). Catalysed by aspartate aminotransferase: LGI35_26285; histidinol-phosphate aminotransferase: cobC, LGI35_14165, hisC.

## Further reactions
* L-Arogenate => L-Phenylalanine. L-Arogenate <=> L-Phenylalanine + H2O + CO2 (R00691, EC 4.2.1.51, 4.2.1.91). Catalysed by cyclohexadienyl dehydratase: LGI35_36580; prephenate dehydratase: LGI35_03815, pheA.
* 3-Dehydroshikimate => 3,4-Dihydroxybenzoate. 3-Dehydroshikimate <=> 3,4-Dihydroxybenzoate + H2O (R01627, EC 4.2.1.118). Catalysed by 3-dehydroshikimate dehydratase: LGI35_33745.
* Shikimate <=> 3-Dehydroshikimate. Shikimate + NAD+ <=> 3-Dehydroshikimate + NADH + H+ (R06847, EC 1.1.1.24). Catalysed by quinate/shikimate dehydrogenase (NAD+): LGI35_33740.
* Indoleglycerol phosphate <=> Indole. Indoleglycerol phosphate <=> Indole + D-Glyceraldehyde 3-phosphate (R02340, EC 4.2.1.20). Catalysed by tryptophan synthase alpha chain: trpA; tryptophan synthase beta chain: trpB.
* Indole => L-Tryptophan. L-Serine + Indole <=> L-Tryptophan + H2O (R00674, EC 4.2.1.20). Catalysed by tryptophan synthase alpha chain: trpA; tryptophan synthase beta chain: trpB.
* Quinate <=> 3-Dehydroquinate. Quinate + NAD+ <=> 3-Dehydroquinate + NADH + H+ (R01872, EC 1.1.1.24). Catalysed by quinate/shikimate dehydrogenase (NAD+): LGI35_33740.

This pathway is Phenylalanine, tyrosine and tryptophan biosynthesis - Streptomyces longhuiensis.
KEGG pathway slon00400
Class: Metabolism > Amino acid metabolism
